Coenzyme A biosynthesis in Duganella sacchari

Class: Cofactor biosynthesis. Proteins placed by automatic annotation (unreviewed entries).

Sub-pathway: CoA from (R)-pantothenate
Step 1 of 5: pantothenate kinase (EC 2.7.1.33). Genes: coaX (SAMN05192549_115103, A0A1M7R9K7)
  (R)-pantothenate + ATP = (R)-4'-phosphopantothenate + ADP + H(+) [RHEA:16373]
Step 3 of 5: phosphopantothenoylcysteine decarboxylase (EC 4.1.1.36); phosphopantothenate--cysteine ligase (CTP) (EC 6.3.2.5). Genes: coaBC (SAMN05192549_101783, A0A1M7JEZ7)
  N-[(R)-4-phosphopantothenoyl]-L-cysteine + H(+) = (R)-4'-phosphopantetheine + CO2 [RHEA:16793]
  (R)-4'-phosphopantothenate + L-cysteine + CTP = N-[(R)-4-phosphopantothenoyl]-L-cysteine + CMP + diphosphate + H(+) [RHEA:19397]
Step 4 of 5: pantetheine-phosphate adenylyltransferase (EC 2.7.7.3). Genes: coaD (SAMN05192549_101636, A0A1M7IY97), coaD (SAMN05192549_103160, A0A1M7MHG4)
  (R)-4'-phosphopantetheine + ATP + H(+) = 3'-dephospho-CoA + diphosphate [RHEA:19801]
Step 5 of 5: dephospho-CoA kinase (EC 2.7.1.24). Genes: coaE (SAMN05192549_105337, A0A1M7PS58)
  3'-dephospho-CoA + ATP = ADP + CoA + H(+) [RHEA:18245]
